N-acetylmuramate degradation in Aequorivita lipolytica

Class: Amino-sugar metabolism. Proteins placed by automatic annotation (unreviewed entries).

Member: N-acetylmuramic acid 6-phosphate etherase (EC 4.2.1.126). Genes: murQ (ESV24_06195, A0A5C6YR07)
  N-acetyl-D-muramate 6-phosphate + H2O = N-acetyl-D-glucosamine 6-phosphate + (R)-lactate [RHEA:26410]
